Organism: Avicennia marina
Source: MapMan bin assignment (PLAZA 5.0)

Genes assigned to this bin (1):
- MSTRG.2930

MapMan bin: External stimuli response > symbiont > symbiosis signalling pathway > LysM receptor kinase (NFR1/LYK3)
Identifier: 26.10.1.1
Parent bin: External stimuli response > symbiont > symbiosis signalling pathway
